XMP biosynthesis via de novo pathway in Oceanomicrobium pacificus

Class: Purine metabolism. Proteins placed by automatic annotation (unreviewed entries).

Sub-pathway: XMP from IMP
Step 1 of 1: IMP dehydrogenase (EC 1.1.1.205). Genes: guaB (GSH16_12530, A0A6B0TNT0)
  IMP + NAD(+) + H2O = XMP + NADH + H(+) [RHEA:11708]
